Erythritol degradation in Bradyrhizobium uaiense

Class: Carbohydrate metabolism. Proteins placed by automatic annotation (unreviewed entries).

Member: L-erythrulose-1-phosphate isomerase (EC 5.3.1.33). Genes: tpiA (FNJ47_07585, A0A6P1BBP1)
  L-erythrulose 1-phosphate = D-erythrulose 4-phosphate [RHEA:49588]
